Tricarboxylic acid cycle in [Bacillus] selenitireducens MLS10

Class: Carbohydrate metabolism. Proteins placed by automatic annotation (unreviewed entries).

Sub-pathway: (S)-malate from fumarate
Step 1 of 1: fumarate hydratase (EC 4.2.1.2). Genes: fumC (Bsel_2052, D6XUS0)
  (S)-malate = fumarate + H2O [RHEA:12460]

Sub-pathway: oxaloacetate from (S)-malate (quinone route)
Step 1 of 1: malate dehydrogenase (quinone) (EC 1.1.5.4). Genes: mqo (Bsel_3290, D6Y1I5)
  (S)-malate + a quinone = a quinol + oxaloacetate [RHEA:46012]

Sub-pathway: isocitrate from oxaloacetate
Step 1 of 2: citrate synthase (unknown stereospecificity) (EC 2.3.3.16); citrate (Si)-synthase (EC 2.3.3.1). Genes: Bsel_1353 (D6XSS9)
  oxaloacetate + acetyl-CoA + H2O = citrate + CoA + H(+) [RHEA:16845]
Step 2 of 2: aconitate hydratase (EC 4.2.1.3). Genes: Bsel_1873 (D6XU92)
  citrate = D-threo-isocitrate [RHEA:10336]

Sub-pathway: succinate from succinyl-CoA (ligase route)
Step 1 of 1: succinate--CoA ligase (ADP-forming) (EC 6.2.1.5); succinate--CoA ligase (GDP-forming) (EC 6.2.1.4). Genes: sucC (Bsel_1730, D6XTV2), sucD (Bsel_1731, D6XTV3)
  succinate + ATP + CoA = succinyl-CoA + ADP + phosphate [RHEA:17661]
  GTP + succinate + CoA = succinyl-CoA + GDP + phosphate [RHEA:22120]
